# Glycine, serine and threonine metabolism - Phaeobacter sp. G2
KEGG pathway phae00260
Organism: Phaeobacter sp. G2 (Prokaryotes > Bacteria > Alphaproteobacteria > Phaeobacter)
Genes are placed on KEGG's reference pathway by orthology. The organism may not use every step.
Class: Metabolism > Amino acid metabolism

Serine is derived from 3-phospho-D-glycerate, an intermediate of glycolysis, and glycine is derived from serine. Threonine is an essential amino acid, which animals cannot synthesize. In bacteria and plants, threonine is derived from aspartate.

## Ectoine biosynthesis, aspartate => ectoine (module M00033, complete in this genome)
Step 1: L-Aspartate => 4-Phospho-L-aspartate. ATP + L-Aspartate <=> ADP + 4-Phospho-L-aspartate (R00480, EC 2.7.2.4). Catalysed by aspartate kinase: N1037_15630.
Step 2: 4-Phospho-L-aspartate => L-Aspartate 4-semialdehyde. L-Aspartate 4-semialdehyde + Orthophosphate + NADP+ <=> 4-Phospho-L-aspartate + NADPH + H+ (R02291, EC 1.2.1.11). Catalysed by aspartate-semialdehyde dehydrogenase: N1037_02220.
Step 3: L-Aspartate 4-semialdehyde => L-2,4-Diaminobutanoate. L-Glutamate + L-Aspartate 4-semialdehyde <=> 2-Oxoglutarate + L-2,4-Diaminobutanoate (R06977, EC 2.6.1.76). Catalysed by diaminobutyrate-2-oxoglutarate transaminase: ectB (N1037_02670); L-2,4-diaminobutyrate transaminase: N1037_05095.
Step 4: L-2,4-Diaminobutanoate => N(gamma)-Acetyldiaminobutyrate. L-2,4-Diaminobutanoate + Acetyl-CoA <=> N(gamma)-Acetyldiaminobutyrate + CoA (R06978, EC 2.3.1.178). Catalysed by L-2,4-diaminobutyric acid acetyltransferase: ectA (N1037_02675).
Step 5: N(gamma)-Acetyldiaminobutyrate => Ectoine. N(gamma)-Acetyldiaminobutyrate <=> H2O + Ectoine (R06979, EC 4.2.1.108). Catalysed by L-ectoine synthase: N1037_02665.

## Serine biosynthesis, glycerate-3P => serine (module M00020, complete in this genome)
Step 1: 3-Phospho-D-glycerate <=> 3-Phosphonooxypyruvate. 3-Phospho-D-glycerate + NAD+ <=> 3-Phosphonooxypyruvate + NADH + H+ (R01513, EC 1.1.1.95). Catalysed by D-3-phosphoglycerate dehydrogenase / 2-oxoglutarate reductase: serA (N1037_00070).
Step 2: 3-Phosphonooxypyruvate <=> O-Phospho-L-serine. O-Phospho-L-serine + 2-Oxoglutarate <=> 3-Phosphonooxypyruvate + L-Glutamate (R04173, EC 2.6.1.52). Catalysed by phosphoserine aminotransferase: N1037_00075.
Step 3: O-Phospho-L-serine => L-Serine. O-Phospho-L-serine + H2O <=> L-Serine + Orthophosphate (R00582, EC 3.1.3.3). Catalysed by phosphoserine phosphatase: serB (N1037_00085).

## Betaine biosynthesis, choline => betaine (module M00555, complete in this genome)
Step 1: Choline => Betaine aldehyde. Choline + Acceptor <=> Betaine aldehyde + Reduced acceptor (R01025, EC 1.1.99.1). Catalysed by choline dehydrogenase: betA (N1037_15060).
Step 2: Betaine aldehyde => Betaine. Betaine aldehyde + NAD+ + H2O <=> Betaine + NADH + 2 H+ (R02565, EC 1.2.1.8). Catalysed by betaine-aldehyde dehydrogenase: betB (N1037_15065). Alternatively: Betaine aldehyde + NADP+ + H2O <=> Betaine + NADPH + 2 H+ (R02566, EC 1.2.1.8). Catalysed by betaine-aldehyde dehydrogenase: betB.

## Glycine cleavage system (module M00621, complete in this genome)
Step 1: Glycine + Lipoylprotein <=> [Protein]-S8-aminomethyldihydrolipoyllysine + CO2 (R03425, EC 1.4.4.2). Catalysed by glycine cleavage system P protein (glycine dehydrogenase): gcvP (N1037_01790), gcvP (N1037_06480).
Step 2: [Protein]-S8-aminomethyldihydrolipoyllysine + Tetrahydrofolate <=> Dihydrolipoylprotein + 5,10-Methylenetetrahydrofolate + Ammonia (R04125, EC 2.1.2.10). Catalysed by glycine cleavage system T protein (aminomethyltransferase): gcvT (N1037_01780).
Step 3: Dihydrolipoylprotein => Lipoylprotein. Dihydrolipoylprotein + NAD+ <=> Lipoylprotein + NADH + H+ (R03815, EC 1.8.1.4). Catalysed by dihydrolipoyl dehydrogenase: lpdA (N1037_04325), lpdA (N1037_12845).
Step 4: From the substrate of step 2: Glycine + Tetrahydrofolate => Ammonia + 5,10-Methylenetetrahydrofolate. Glycine + Tetrahydrofolate + NAD+ <=> 5,10-Methylenetetrahydrofolate + Ammonia + CO2 + NADH + H+ (R01221, EC 1.4.1.27). Catalysed by glycine cleavage system P protein (glycine dehydrogenase): gcvP; dihydrolipoyl dehydrogenase: lpdA; glycine cleavage system T protein (aminomethyltransferase): gcvT; glycine cleavage system H protein: gcvH (N1037_01785), gcvH (N1037_06475).

## Threonine biosynthesis, aspartate => homoserine => threonine (module M00018, partly present)
Step 1: L-Aspartate => 4-Phospho-L-aspartate. Reaction R00480 (N1037_15630), as in step 1 of module M00033.
Step 2: 4-Phospho-L-aspartate => L-Aspartate 4-semialdehyde. Reaction R02291 (N1037_02220), as in step 2 of module M00033.
Step 3: L-Aspartate 4-semialdehyde <=> L-Homoserine. L-Homoserine + NAD+ <=> L-Aspartate 4-semialdehyde + NADH + H+ (R01773, EC 1.1.1.3). Catalysed by homoserine dehydrogenase: N1037_08040. Alternatively: L-Homoserine + NADP+ <=> L-Aspartate 4-semialdehyde + NADPH + H+ (R01775, EC 1.1.1.3). Catalysed by homoserine dehydrogenase: N1037_08040.
Step 4: L-Homoserine => O-Phospho-L-homoserine. Reaction R01771. No gene is listed for this step.
Step 5: O-Phospho-L-homoserine => L-Threonine. O-Phospho-L-homoserine + H2O <=> L-Threonine + Orthophosphate (R01466, EC 4.2.3.1). Catalysed by threonine synthase: thrC (N1037_06900).

## Betaine degradation, bacteria, betaine => pyruvate (module M00975, partly present)
Step 1: Betaine => N,N-Dimethylglycine. Reaction R13016. No gene is listed for this step.
Step 2: N,N-Dimethylglycine => Sarcosine. N,N-Dimethylglycine + Tetrahydrofolate + Electron-transferring flavoprotein <=> Sarcosine + 5,10-Methylenetetrahydrofolate + Reduced electron-transferring flavoprotein (R01565, EC 1.5.8.4). Catalysed by dimethylglycine dehydrogenase: N1037_01610, N1037_13200, N1037_16595.
Step 3: Sarcosine => Glycine. Sarcosine + H2O + Oxygen <=> Glycine + Formaldehyde + Hydrogen peroxide (R00610, EC 1.5.3.1). Catalysed by sarcosine oxidase, subunit alpha: N1037_10705; sarcosine oxidase, subunit beta: N1037_10695; sarcosine oxidase, subunit delta: N1037_10700; sarcosine oxidase, subunit gamma: N1037_10710. Alternatively: Sarcosine + Tetrahydrofolate + Oxygen <=> Glycine + 5,10-Methylenetetrahydrofolate + Hydrogen peroxide (R12967, EC 1.5.3.24). Catalysed by sarcosine oxidase, subunit alpha: N1037_10705; sarcosine oxidase, subunit beta: N1037_10695; sarcosine oxidase, subunit delta: N1037_10700; sarcosine oxidase, subunit gamma: N1037_10710.
Step 4: Glycine <=> L-Serine. 5,10-Methylenetetrahydrofolate + Glycine + H2O <=> Tetrahydrofolate + L-Serine (R00945, EC 2.1.2.1). Catalysed by glycine hydroxymethyltransferase: N1037_03710, N1037_14790.
Step 5: L-Serine => Pyruvate. L-Serine <=> Pyruvate + Ammonia (R00220, EC 4.3.1.17, 4.3.1.19). Catalysed by L-serine dehydratase: N1037_15755; threonine dehydratase: N1037_00125, ilvA (N1037_00750), N1037_17325.

## Further reactions
Ectoine => N(alpha)-Acetyl-L-2,4-diaminobutyrate. Ectoine + H2O <=> N(alpha)-Acetyl-L-2,4-diaminobutyrate (R09800, EC 3.5.4.44). Catalysed by ectoine hydrolase: N1037_05100.
L-Cystathionine <=> L-Cysteine. L-Cystathionine + H2O <=> L-Cysteine + Ammonia + 2-Oxobutanoate (R01001, EC 4.4.1.1). Catalysed by cystathionine gamma-lyase: N1037_22865.
5-Hydroxyectoine <=> (2S,3S)-2-Acetamido-3-hydroxy-4-aminobutyrate. 5-Hydroxyectoine + H2O <=> (2S,3S)-2-Acetamido-3-hydroxy-4-aminobutyrate (R13638, EC 3.5.4.44). Catalysed by ectoine hydrolase: N1037_05100.
L-Threonine <=> Glycine. L-Threonine <=> Glycine + Acetaldehyde (R00751, EC 4.1.2.48). Catalysed by threonine aldolase: ltaE (N1037_03575), N1037_16425.
Glycine <=> L-2-Amino-3-oxobutanoic acid. Acetyl-CoA + Glycine <=> CoA + L-2-Amino-3-oxobutanoic acid (R00371, EC 2.3.1.29). Catalysed by glycine C-acetyltransferase: N1037_00045.
Glycine <=> Glyoxylate. Glycine + 2-Oxoglutarate <=> Glyoxylate + L-Glutamate (R00372, EC 2.6.1.44). Catalysed by alanine-glyoxylate transaminase / serine-glyoxylate transaminase / serine-pyruvate transaminase: N1037_15845.
Creatine => Sarcosine. Creatine + H2O <=> Sarcosine + Urea (R01566, EC 3.5.3.3). Catalysed by creatinase: N1037_18740.
Glycine => 5-Aminolevulinate. Succinyl-CoA + Glycine <=> 5-Aminolevulinate + CoA + CO2 (R00830, EC 2.3.1.37). Catalysed by 5-aminolevulinate synthase: hemA (N1037_15540).
Glycine <=> L-Allothreonine. L-Allothreonine <=> Glycine + Acetaldehyde (R06171, EC 4.1.2.48). Catalysed by threonine aldolase: ltaE, N1037_16425.
L-Threonine => 2-Oxobutanoate. L-Threonine <=> 2-Oxobutanoate + Ammonia (R00996, EC 4.3.1.19). Catalysed by threonine dehydratase: N1037_00125, ilvA, N1037_17325.
L-Threonine => L-2-Amino-3-oxobutanoic acid. L-Threonine + NAD+ <=> L-2-Amino-3-oxobutanoic acid + NADH + H+ (R01465, EC 1.1.1.103). Catalysed by threonine 3-dehydrogenase: tdh (N1037_00050).
L-Serine <=> Hydroxypyruvate. L-Serine + Pyruvate <=> Hydroxypyruvate + L-Alanine (R00585, EC 2.6.1.51). Catalysed by alanine-glyoxylate transaminase / serine-glyoxylate transaminase / serine-pyruvate transaminase: N1037_15845.
L-Serine <=> Glycine. L-Serine + Glyoxylate <=> Hydroxypyruvate + Glycine (R00588, EC 2.6.1.45). Catalysed by alanine-glyoxylate transaminase / serine-glyoxylate transaminase / serine-pyruvate transaminase: N1037_15845.
L-Serine <=> D-Serine (R00589, EC 5.1.1.10). Catalysed by amino-acid racemase: alr (N1037_11240).
L-Serine => Phosphatidylserine. CDP-diacylglycerol + L-Serine <=> CMP + Phosphatidylserine (R01800, EC 2.7.8.8). Catalysed by CDP-diacylglycerol---serine O-phosphatidyltransferase: pssA (N1037_18735).
L-Serine => L-Tryptophan. L-Serine + Indoleglycerol phosphate <=> L-Tryptophan + D-Glyceraldehyde 3-phosphate + H2O (R02722, EC 4.2.1.20). Catalysed by tryptophan synthase alpha chain: trpA (N1037_17125); tryptophan synthase beta chain: trpB (N1037_17165).
D-Glycerate => 2-Phospho-D-glycerate. D-Glycerate + ATP <=> 2-Phospho-D-glycerate + ADP (R08572, EC 2.7.1.165). Catalysed by glycerate 2-kinase: N1037_02275.
2-Phospho-D-glycerate <=> 3-Phospho-D-glycerate (R01518, EC 5.4.2.12). Catalysed by 2,3-bisphosphoglycerate-independent phosphoglycerate mutase: gpmI (N1037_02045).

## Other genes on the map
N1037_05365: glyoxylate/hydroxypyruvate reductase
N1037_06490: glyoxylate/hydroxypyruvate reductase
N1037_19175: glyoxylate/hydroxypyruvate reductase

## Modules complete in this genome
Serine biosynthesis, glycerate-3P => serine (M00020)
Ectoine biosynthesis, aspartate => ectoine (M00033)
Betaine biosynthesis, choline => betaine (M00555)
Glycine cleavage system (M00621)
